Organism: Streptococcus merionis. Proteins placed by automatic annotation (unreviewed entries).

Sub-pathway: acetyl-CoA from acetate
Step 1 of 2: acetate kinase (EC 2.7.2.1). Genes: ackA (SAMEA4412692_02217, A0A239T2P7)
  acetate + ATP = acetyl phosphate + ADP [RHEA:11352]

Pathway: acetyl-CoA biosynthesis (metabolic intermediate biosynthesis) in Streptococcus merionis.
